# amino acid metabolism > synthesis > central amino acid metabolism > alanine > alanine-glyoxylate aminotransferase

Organism: Chlamydomonas reinhardtii
Source: MapMan bin assignment (MapMan 3, JGI v5.5)

Genes assigned to this bin (1):
- CHLRE_16g650700v5 (uncharacterized protein)

Identifier: 13.1.1.3.11
Parent bin: amino acid metabolism > synthesis > central amino acid metabolism > alanine
